EMBL GEMs Chryseobacterium hispalense DSM 25574: Murein Recycling
Organism: Chryseobacterium hispalense DSM 25574
16 reactions and 11 genes.
The model file names no subsystems; reactions are grouped by the subsystem or pathway that their identifiers have in BiGG, VMH, KEGG or MetaCyc, so a group may be only a fragment of its pathway.

1. D alanine D alanine dipeptidase (ALAALAD_1), EC 3.4.13.22
   D-Alanyl-D-alanine + H2O → 2 D-Alanine  (periplasm)

2. L-alanyl-gamma-L-glutamate peptidase (LALGP), EC 3.4.13.18
   L-alanine-L-glutamate + H2O → L-Alanine + L-Glutamate  (cytosol)
   Genes: WP_029298902.1

3. Murein D,D-endopeptidase (murein5px4p) (periplasm) (MDDEP3pp)
   H2O + Two disacharide linked murein units, pentapeptide crosslinked tetrapeptide (A2pm->D-ala) (middle of chain) → Two linked disacharide pentapeptide and tetrapeptide murein units (uncrosslinked, middle of chain)  (periplasm)
   Genes: WP_029293563.1 or WP_029297261.1

4. Murein D,D-endopeptidase (murein4px4px4p) (periplasm) (MDDEP4pp)
   H2O + Three disacharide linked murein units (tetrapeptide crosslinked tetrapeptide (A2pm->D-ala) & tetrapeptide corsslinked tetrapeptide (A2pm->D-ala)) (middle of chain) → Three disacharide linked murein units (tetrapeptide crosslinked tetrapeptide (A2pm->D-ala), one uncrosslinked tetrapaptide) (middle of chain)  (periplasm)
   Genes: WP_029293563.1 or WP_029297261.1

5. Murein lytic transglycosylase (murein4px4p4p) (periplasm) (MLTGY4pp)
   Three disacharide linked murein units (tetrapeptide crosslinked tetrapeptide (A2pm->D-ala), one uncrosslinked tetrapaptide) (middle of chain) → N-Acetyl-D-glucosamine(anhydrous)N-Acetylmuramyl-tetrapeptide + Two disacharide linked murein units, tetrapeptide corsslinked tetrapeptide (A2pm->D-ala) (middle of chain)  (periplasm)

6. N-Acetyl-D-glucosamine(anhydrous)N-Acetylmuramyl-tetrapeptide amidase (periplasm) (AGM4PApp)
   N-Acetyl-D-glucosamine(anhydrous)N-Acetylmuramyl-tetrapeptide + H2O → L-alanine-D-glutamate-meso-2,6-diaminoheptanedioate-D-alanine + N-Acetyl-D-glucosamine(anhydrous)N-Acetylmuramic acid  (periplasm)
   Genes: WP_029297856.1

7. Tetrapeptide (LalaDgluMdapDala) transport via ABC system (periplasm) (4PEPTabcpp)
   ATP [cytosol] + H2O [cytosol] + L-alanine-D-glutamate-meso-2,6-diaminoheptanedioate-D-alanine [periplasm] → L-alanine-D-glutamate-meso-2,6-diaminoheptanedioate-D-alanine [cytosol] + ADP [cytosol] + H+ [cytosol] + Phosphate [cytosol]

8. Tetrapeptide L,D-carboxypeptidase (4PCP)
   L-alanine-D-glutamate-meso-2,6-diaminoheptanedioate-D-alanine + H2O → L-alanine-D-glutamate-meso-2,6-diaminoheptanedioate + D-Alanine  (cytosol)
   Genes: WP_029295999.1

9. UDP-N-acetylmuramate:L-alanyl-gamma-D-glutamyl-meso-diaminopimelate ligase (UM3PL)
   L-alanine-D-glutamate-meso-2,6-diaminoheptanedioate + ATP + UDP-N-acetylmuramate → ADP + H+ + Phosphate + UDP-N-acetylmuramoyl-L-alanyl-D-gamma-glutamyl-meso-2,6-diaminopimelate  (cytosol)
   Genes: WP_029298970.1

10. UDP-N-acetylmuramate:L-alanyl-gamma-D-glutamyl-meso-diaminopimelate-D-alanine ligase (UM4PL)
   L-alanine-D-glutamate-meso-2,6-diaminoheptanedioate-D-alanine + ATP + UDP-N-acetylmuramate → ADP + H+ + Phosphate + UDP-N-acetylmuramoyl-L-alanyl-D-gamma-glutamyl-meso-2,6-diaminopimelate-D-alanine  (cytosol)
   Genes: WP_029298970.1

11. UDP-N-acetylmuramoyl-L-alanyl-D-gamma-glutamyl-meso-2,6-diaminopimelate-D-alanine L,D-carboxypeptidase (UM4PCP)
   H2O + UDP-N-acetylmuramoyl-L-alanyl-D-gamma-glutamyl-meso-2,6-diaminopimelate-D-alanine → D-Alanine + UDP-N-acetylmuramoyl-L-alanyl-D-gamma-glutamyl-meso-2,6-diaminopimelate  (cytosol)
   Genes: WP_029295999.1

12. Murein D,D-endopeptidase (murein4px4p) (periplasm) (MDDEP1pp)
   H2O + Two disacharide linked murein units, tetrapeptide corsslinked tetrapeptide (A2pm->D-ala) (middle of chain) → Two linked disacharide tetrapeptide murein units (uncrosslinked, middle of chain)  (periplasm)
   Genes: WP_029293563.1 or WP_029297261.1

13. Murein L,D-endopeptidase (murein5px3p) (periplasm) (MLDEP2pp)
   H2O + Two disacharide linked murein units, pentapeptide corsslinked tripeptide (A2pm->A2pm) (middle of chain) → Two linked disacharide pentapeptide and tripeptide murein units (uncrosslinked, middle of chain)  (periplasm)
   Genes: WP_029294529.1 or WP_029296307.1 or WP_029296819.1 or WP_029298519.1 or WP_029298911.1

14. Murein lytic transglycosylase (murein4p3p) (periplasm) (MLTGY2pp)
   Two linked disacharide tetrapeptide and tripeptide murein units (uncrosslinked, middle of chain) → N-Acetyl-D-glucosamine(anhydrous)N-Acetylmuramyl-tripeptide + N-Acetyl-D-glucosamine(anhydrous)N-Acetylmuramyl-tetrapeptide  (periplasm)

15. N-Acetyl-D-glucosamine(anhydrous)N-Acetylmuramyl-tripeptide amidase (periplasm) (AGM3PApp)
   N-Acetyl-D-glucosamine(anhydrous)N-Acetylmuramyl-tripeptide + H2O → L-alanine-D-glutamate-meso-2,6-diaminoheptanedioate + N-Acetyl-D-glucosamine(anhydrous)N-Acetylmuramic acid  (periplasm)
   Genes: WP_029297856.1

16. Tripeptide (LalaDgluMdap) transport via ABC system (periplasm) (3PEPTabcpp)
   ATP [cytosol] + H2O [cytosol] + L-alanine-D-glutamate-meso-2,6-diaminoheptanedioate [periplasm] → L-alanine-D-glutamate-meso-2,6-diaminoheptanedioate [cytosol] + ADP [cytosol] + H+ [cytosol] + Phosphate [cytosol]

Genes: WP_029295999.1, WP_029297856.1, WP_029298902.1, WP_029293563.1, WP_029297261.1, WP_029294529.1, WP_029296307.1, WP_029296819.1, WP_029298519.1, WP_029298911.1, WP_029298970.1